A KEGG organism pathway
Organism: Corynebacterium belfantii (Prokaryotes > Bacteria > Actinomycetota > Corynebacterium)
Genes are placed on KEGG's reference pathway by orthology. The organism may not use every step.

Reaction sequence 1
Step 1: L-Aspartate => Iminoaspartate. L-Aspartate + Oxygen <=> Iminoaspartate + Hydrogen peroxide (R00481, EC 1.4.3.16). Catalysed by L-aspartate oxidase: ABMV07_12930.
Step 2: Iminoaspartate => Quinolinate. Quinolinate + 2 H2O + Orthophosphate <=> Iminoaspartate + Glycerone phosphate (R04292, EC 2.5.1.72). Catalysed by quinolinate synthase: nadA (ABMV07_12925).
Step 3: Quinolinate => Nicotinate D-ribonucleotide. Nicotinate D-ribonucleotide + Diphosphate + CO2 <=> Quinolinate + 5-Phospho-alpha-D-ribose 1-diphosphate (R03348, EC 2.4.2.19). Catalysed by nicotinate-nucleotide pyrophosphorylase (carboxylating): nadC (ABMV07_12935).
Step 4: Nicotinate D-ribonucleotide <=> Deamino-NAD+. ATP + Nicotinate D-ribonucleotide <=> Diphosphate + Deamino-NAD+ (R03005, EC 2.7.7.18). Catalysed by nicotinate-nucleotide adenylyltransferase: nadD (ABMV07_10155).
Step 5: Deamino-NAD+ => NAD+. ATP + Deamino-NAD+ + Ammonia <=> AMP + Diphosphate + NAD+ (R00189, EC 6.3.1.5). Catalysed by NAD+ synthase: nadE (ABMV07_10755).

Further reactions
Succinate semialdehyde => Succinate. Succinate semialdehyde + NAD+ + H2O <=> Succinate + NADH + H+ (R00713, EC 1.2.1.16). Catalysed by succinate-semialdehyde dehydrogenase / glutarate-semialdehyde dehydrogenase: ABMV07_04655, ABMV07_09845, ABMV07_09855, ABMV07_13650.
Succinate semialdehyde => Succinate. Succinate semialdehyde + NADP+ + H2O <=> Succinate + NADPH + H+ (R00714, EC 1.2.1.16, 1.2.1.79). Catalysed by succinate-semialdehyde dehydrogenase / glutarate-semialdehyde dehydrogenase: ABMV07_04655, ABMV07_09845, ABMV07_09855, ABMV07_13650.
Nicotinate D-ribonucleotide <=> Nicotinate. Nicotinate D-ribonucleotide + Diphosphate + ADP + Orthophosphate <=> Nicotinate + 5-Phospho-alpha-D-ribose 1-diphosphate + ATP + H2O + H+ (R01724, EC 6.3.4.21). Catalysed by nicotinate phosphoribosyltransferase: ABMV07_10675.
Nicotinate D-ribonucleotide => Nicotinate D-ribonucleoside. Nicotinate D-ribonucleotide + H2O <=> Nicotinate D-ribonucleoside + Orthophosphate (R03346, EC 3.1.3.5). Catalysed by 5'-nucleotidase: ABMV07_09420.
Nicotinate D-ribonucleoside <=> Nicotinate. Nicotinate D-ribonucleoside + Orthophosphate <=> Nicotinate + alpha-D-Ribose 1-phosphate + H+ (R02295, EC 2.4.2.1). Catalysed by purine-nucleoside phosphorylase: deoD (ABMV07_01250).
Nicotinamide => Nicotinate. Nicotinamide + H2O <=> Nicotinate + Ammonia (R01268, EC 3.5.1.19). Catalysed by nicotinamidase/pyrazinamidase: ABMV07_10470.
Nicotinamide D-ribonucleotide <=> NAD+. ATP + Nicotinamide D-ribonucleotide <=> Diphosphate + NAD+ (R00137, EC 2.7.7.18). Catalysed by nicotinate-nucleotide adenylyltransferase: nadD.
NAD+ => NADP+. ATP + NAD+ <=> ADP + NADP+ (R00104, EC 2.7.1.23). Catalysed by NAD+ kinase: ABMV07_06605.
Nicotinamide D-ribonucleotide => Nicotinate D-ribonucleotide. Nicotinamide D-ribonucleotide + H2O <=> Nicotinate D-ribonucleotide + Ammonia (R02322, EC 3.5.1.42). Catalysed by nicotinamide-nucleotide amidase: ABMV07_08295.
Nicotinamide D-ribonucleotide => Nicotinamide-beta-riboside. Nicotinamide D-ribonucleotide + H2O <=> Nicotinamide-beta-riboside + Orthophosphate (R02323, EC 3.1.3.5). Catalysed by 5'-nucleotidase: ABMV07_09420.
Nicotinamide-beta-riboside <=> Nicotinamide. Nicotinamide-beta-riboside + Orthophosphate <=> Nicotinamide + alpha-D-Ribose 1-phosphate (R02294, EC 2.4.2.1). Catalysed by purine-nucleoside phosphorylase: deoD.

This pathway is Nicotinate and nicotinamide metabolism - Corynebacterium belfantii.
KEGG pathway cbel00760
Class: Metabolism > Metabolism of cofactors and vitamins

Modules complete in this genome
NAD biosynthesis, aspartate => quinolinate => NAD (M00115)
